Pathway: Non-homologous end-joining - Typha angustifolia (narrow-leaf cattail)
KEGG pathway tang03450
Organism: Typha angustifolia (narrow-leaf cattail) (Eukaryotes > Plants > Monocots > Cattail family)
The steps and any description are KEGG's general ones. This genome's genes are matched to them by orthology.
Only part of this genome's gene assignments is listed here.
Class: Genetic Information Processing > Replication and repair

Genes:
140778287: DNA polymerase lambda isoform X1 [K03512; EC 2.7.7.7, 4.2.99.-]
140761069: flap endonuclease 1-A [K04799; EC 3.1.-.-]
140771496: flap endonuclease 1-A-like [K04799; EC 3.1.-.-]
140771720: putative DNA ligase 4 isoform X1 [K10777; EC 6.5.1.1]
140761068: double-strand break repair protein MRE11 [K10865]
140764543: DNA repair protein RAD50 isoform X1 [K10866; EC 3.6.-.-]
140763962: ATP-dependent DNA helicase 2 subunit KU70 [K10884]
140769326: ATP-dependent DNA helicase 2 subunit KU80 isoform X1 [K10885]
140773904: DNA repair protein XRCC4 isoform X1 [K10886]
